Isomerases: intramolecular transferases (EC 5.4) in the metabolic network rhea_ENCCU of Encephalitozoon cuniculi (strain GB-M1) (Microsporidian parasite)

- phosphoacetylglucosamine mutase: N-acetyl-alpha-D-glucosamine 1-phosphate <=> N-acetyl-beta-D-glucosamine 6-phosphate [generic compartment 1]. Genes: ECU01_0650. EC 5.4.2.3
- phosphomannomutase: alpha-D-mannose 1-phosphate <=> alpha-D-mannose 6-phosphate [generic compartment 1]. Genes: ECU05_0260. EC 5.4.2.8
